Organism: Legionella shakespearei DSM 23087. Proteins placed by automatic annotation (unreviewed entries).

Member: cytochrome-c oxidase (EC 7.1.1.9). Genes: coxA (Lsha_2408, A0A0W0YLI9)
  4 Fe(II)-[cytochrome c] + O2 + 8 H(+)(in) = 4 Fe(III)-[cytochrome c] + 2 H2O + 4 H(+)(out) [RHEA:11436]

Pathway: oxidative phosphorylation (energy metabolism) in Legionella shakespearei DSM 23087.
